Protein homeostasis > autophagy > phagophore expansion > ATG12-ATG5-ATG16 conjugation system > regulatory factor (ATG5)
Davidia involucrata, MapMan bin assignment (PLAZA 5.0)

Identifier: 19.3.3.3.2
Parent bin: Protein homeostasis > autophagy > phagophore expansion > ATG12-ATG5-ATG16 conjugation system

Genes assigned to this bin (1):
- Dinv19079
